Inositol phosphate metabolism - Shigella dysenteriae 1617 (serotype 1)
KEGG pathway sdz00562
Organism: Shigella dysenteriae 1617 (serotype 1) (Prokaryotes > Bacteria > Enterobacteria > Shigella)
Genes are placed on KEGG's reference pathway by orthology. The organism may not use every step.
Class: Metabolism > Carbohydrate metabolism

## Reactions
- 1D-myo-Inositol 3-phosphate => myo-Inositol. 1D-myo-Inositol 3-phosphate + H2O <=> myo-Inositol + Orthophosphate (R01187, EC 3.1.3.25). Catalysed by myo-inositol-1(or 4)-monophosphatase: Asd1617_03675.
- Inositol 1-phosphate => myo-Inositol. Inositol 1-phosphate + H2O <=> myo-Inositol + Orthophosphate (R01185, EC 3.1.3.25). Catalysed by myo-inositol-1(or 4)-monophosphatase: Asd1617_03675.
- Glycerone phosphate => D-Glyceraldehyde 3-phosphate. D-Glyceraldehyde 3-phosphate <=> Glycerone phosphate (R01015, EC 5.3.1.1). Catalysed by triosephosphate isomerase (TIM): Asd1617_05028.
- myo-Inositol 4-phosphate => myo-Inositol. myo-Inositol 4-phosphate + H2O <=> myo-Inositol + Orthophosphate (R01186, EC 3.1.3.25). Catalysed by myo-inositol-1(or 4)-monophosphatase: Asd1617_03675.
- Phytic acid => Inositol 1,2,3,5,6-pentakisphosphate. Phytic acid + H2O <=> Inositol 1,2,3,5,6-pentakisphosphate + Orthophosphate (R03372, EC 3.1.3.26). Catalysed by 4-phytase / acid phosphatase: Asd1617_01201.
